Guanine degradation in Aspergillus sydowii CBS 593.65

Class: Purine metabolism. Proteins placed by automatic annotation (unreviewed entries).

Sub-pathway: xanthine from guanine
Step 1 of 1: guanine deaminase (EC 3.5.4.3). Genes: ASPSYDRAFT_158137 (A0A1L9T8D3)
  guanine + H2O + H(+) = xanthine + NH4(+) [RHEA:14665]
